# IgSF CAM signaling - Phaeodactylum tricornutum
KEGG pathway pti04517
Organism: Phaeodactylum tricornutum (Eukaryotes > Protists > Stramenopiles > Diatoms)
Derived from the reference map by orthology, which does not show that the pathway is active here.

## Genes
* Act2 (PHATRDRAFT_29136): actin/actin like protein [K05692]
* PHATRDRAFT_29812: hypothetical protein [K05692]
* ACT1 (PHATRDRAFT_51157): actin/actin like protein [K05692]
* PHATRDRAFT_54534: hypothetical protein [K07374]
* PHATR_21122: hypothetical protein [K07375]
* PHATRDRAFT_16008: hypothetical protein [K10418]
* PHATRDRAFT_29223: hypothetical protein [K03083; EC 2.7.11.26]
* hCDK7 (PHATRDRAFT_14453): hypothetical protein [K04371; EC 2.7.11.24]
